EMBL GEMs Castellaniella defragrans 65Phen: Methionine Metabolism
Organism: Castellaniella defragrans 65Phen
19 reactions and 17 genes.
The model file names no subsystems; reactions are grouped by the subsystem or pathway that their identifiers have in BiGG, VMH, KEGG or MetaCyc, so a group may be only a fragment of its pathway.

1. Adenosylhomocysteinase, EC 3.3.1.1
   S-Adenosyl-L-homocysteine + H2O ⇌ Adenosine + L-Homocysteine  (cytosol)
   Genes: WP_043679696.1

2. Methionine synthase, EC 2.1.1.13
   5-Methyltetrahydrofolate + L-Homocysteine → H+ + L-Methionine + 5,6,7,8-Tetrahydrofolate  (cytosol)
   Genes: WP_043679195.1 or WP_043680179.1 or WP_043682348.1 or WP_043683405.1

3. Methionine adenosyltransferase, EC 2.5.1.6
   ATP + H2O + L-Methionine → S-Adenosyl-L-methionine + Phosphate + Diphosphate  (cytosol)
   Genes: WP_043679679.1

4. Methionine g lyase, EC 4.4.1.11
   H2O + L-Methionine → 2-Oxobutanoate + Ammonium + Methanethiol  (cytosol)
   Genes: WP_043680596.1

5. Methionine oxidation (spontaneous)
   Hydrogen peroxide + L-Methionine → H2O + L-Methionine Sulfoxide  (cytosol)
   Genes: none (spontaneous)

6. L-methionine-S-oxide reductase, EC 1.8.4.14
   L-Methionine Sulfoxide + Reduced thioredoxin → H2O + L-Methionine + Oxidized thioredoxin  (cytosol)
   Genes: WP_043684716.1

7. Methionine oxidation 2 (spontaneous)
   Hydrogen peroxide + L-Methionine → H2O + L-methionine-R-sulfoxide  (cytosol)
   Genes: none (spontaneous)

8. L-methionine-R-sulfoxide reductase, EC 1.8.4.14
   L-methionine-R-sulfoxide + Reduced thioredoxin → H2O + L-Methionine + Oxidized thioredoxin  (cytosol)
   Genes: WP_043680816.1 or WP_043684716.1 or (WP_043680816.1 and WP_043681826.1) or (WP_043680816.1 and WP_043682061.1)

9. METS, EC 2.1.1.13
   5-Methyltetrahydrofolate + L-Homocysteine → L-Methionine + 5,6,7,8-Tetrahydrofolate  (cytosol)
   Genes: WP_043680179.1 or WP_043682348.1

10. S-adenosylhomocysteine nucleosidase, EC 3.2.2.9
   S-Adenosyl-L-homocysteine + H2O → Adenine + S-Ribosyl-L-homocysteine  (cytosol)
   Genes: WP_084330795.1

11. Homoserine O trans acetylase, EC 2.3.1.31
   Acetyl-CoA + L-Homoserine ⇌ CoA + O Acetyl L homoserine  (cytosol)
   Genes: WP_084330768.1 and WP_084330880.1

12. O acetylhomoserine  thiol  lyase, EC 2.5.1.49
   Hydrogen sulfide + O Acetyl L homoserine → Acetate + H+ + L-Homocysteine  (cytosol)
   Genes: WP_043680596.1 or WP_043681632.1 or WP_043684838.1

13. Metb1, EC 2.5.1.48
   L-Cysteine + O Acetyl L homoserine → Acetate + L-Cystathionine + H+  (cytosol)
   Genes: WP_043680596.1

14. Cystathionine g lyase, EC 4.4.1.1
   L-Cystathionine + H2O → 2-Oxobutanoate + L-Cysteine + Ammonium  (cytosol)
   Genes: WP_043680596.1

15. O-succinylhomoserine lyase (L-cysteine), EC 2.5.1.48
   L-Cysteine + O-Succinyl-L-homoserine → L-Cystathionine + H+ + Succinate  (cytosol)
   Genes: WP_043680596.1

16. Cystathionine b-lyase, EC 4.4.1.8
   L-Cystathionine + H2O → L-Homocysteine + Ammonium + Pyruvate  (cytosol)
   Genes: WP_043679375.1 or WP_043680596.1

17. Homoserine O-succinyltransferase, EC 2.3.1.46
   L-Homoserine + Succinyl-CoA → CoA + O-Succinyl-L-homoserine  (cytosol)

18. O-succinylhomoserine lyase (H2S), EC 2.5.1.48
   Hydrogen sulfide + O-Succinyl-L-homoserine → H+ + L-Homocysteine + Succinate  (cytosol)
   Genes: WP_043680596.1

19. O succinylhomoserine lyase  elimination   reversible, EC 4.2.99.9
   H2O + O-Succinyl-L-homoserine → 2-Oxobutanoate + H+ + Ammonium + Succinate  (cytosol)
   Genes: WP_043680596.1

Genes: WP_043679696.1, WP_084330795.1, WP_043680596.1, WP_043681632.1, WP_043684838.1, WP_043679375.1, WP_084330768.1, WP_084330880.1, WP_043679679.1, WP_043679195.1, WP_043680179.1, WP_043682348.1, WP_043683405.1, WP_043684716.1, WP_043680816.1, WP_043681826.1, WP_043682061.1